Organism: Robbsia andropogonis. Proteins placed by automatic annotation (unreviewed entries).

Sub-pathway: glycine from L-serine
Step 1 of 1: glycine hydroxymethyltransferase (EC 2.1.2.1). Genes: glyA (WM40_09660, A0A0F5K2X5)
  (6R)-5,10-methylene-5,6,7,8-tetrahydrofolate + glycine + H2O = (6S)-5,6,7,8-tetrahydrofolate + L-serine [RHEA:15481]

Pathway: glycine biosynthesis (amino-acid biosynthesis) in Robbsia andropogonis.
